# Cell wall organisation > cellulose > cellulose modification > class-C endo-1,4-beta-glucanase

Organism: Erigeron canadensis
Source: MapMan bin assignment (PLAZA 5.0)

Genes assigned to this bin (4):
ECA233G2819, ECA240G1717, ECA246G0386, ECA246G1442

Identifier: 21.1.3.2
Parent bin: Cell wall organisation > cellulose > cellulose modification
